MC4R
Organism: Homo sapiens
Evidence: text mining, prediction, high-throughput screens or automatic expansion of pathway diagrams; not curated as such by hand
Identifier: P32245
Protein name: Melanocortin receptor 4

Text-mined or predicted regulation:
PRKCA (Protein kinase C alpha type) acts on MC4R [NetworKIN; PMID 17570479]
NHLH2 (Helix-loop-helix protein 2) induces transcription of MC4R [ExTRI; PMID 21664420]
Transcription factors without a cited paper, each regulates transcription of MC4R: CTCF, FOXA1, GATA2, PRDM14, STAT1, TAL1 [PAZAR, DoRothEA confidence D]
Phosphorylation at Thr312 by PRKCA [KEA; PMID 17570479]